A KEGG organism pathway
Organism: Lactococcus garvieae Lg2 (Prokaryotes > Bacteria > Bacilli > Lactococcus)
Genes are placed on KEGG's reference pathway by orthology. The organism may not use every step.

Interactions and regulation (reference wiring, genes placed by orthology)
  Key: -> activation, -| inhibition, => induced expression, =| repressed expression, --- binding, -+- dissociation, ..> indirect effect, -/- lost interaction, ... state change.
  LCGL_0013 [ampC] -| beta-Lactam antibiotics

Genes
  LCGL_0013: conserved hypothetical protein [K01467; EC 3.5.2.6]

The pathway described above: beta-Lactam resistance - Lactococcus garvieae Lg2
KEGG pathway lgv01501
Class: Human Diseases > Drug resistance: antimicrobial
